Regulon: Brast04G023500 targets
Species: Brachypodium stacei
Database: PlantRegMap
Method: promoter scan with the factor's binding motif, no further support

Genes with the motif in their promoter (536):
Brast01G002200, Brast01G013800, Brast01G018100, Brast01G022800, Brast01G033300, Brast01G034000, Brast01G038900, Brast01G049900, Brast01G052200, Brast01G061500, Brast01G066500, Brast01G070100, Brast01G073500, Brast01G076400, Brast01G082200, Brast01G083700, Brast01G087200, Brast01G093600, Brast01G099700, Brast01G100600, Brast01G114600, Brast01G131900, Brast01G136100, Brast01G142400, Brast01G146200,
Brast01G148400, Brast01G153800, Brast01G157800, Brast01G159100, Brast01G161000, Brast01G179300, Brast01G185600, Brast01G186400, Brast01G192900, Brast01G197000, Brast01G204800, Brast01G212100, Brast01G217400, Brast01G218700, Brast01G219200, Brast01G222400, Brast01G237000, Brast01G238800, Brast01G239900, Brast01G265500, Brast01G265600, Brast01G268100, Brast01G272500, Brast01G275800, Brast01G275900,
Brast01G282000, Brast01G282800, Brast01G299500, Brast01G303800, Brast01G304000, Brast01G310900, Brast01G312200, Brast01G312600, Brast01G315600, Brast01G317700, Brast01G327800, Brast01G329300, Brast01G330800, Brast01G331100, Brast01G331600, Brast01G343200, Brast01G343900, Brast01G351900, Brast01G369400, Brast01G376200, Brast01G390100, Brast01G396600, Brast01G397100, Brast01G400800, Brast01G401500,
Brast01G405100, Brast01G410100, Brast02G000700, Brast02G000800, Brast02G002200, Brast02G007400, Brast02G012500, Brast02G012800, Brast02G013800, Brast02G015400, Brast02G021400, Brast02G030300, Brast02G031000, Brast02G031300, Brast02G031600, Brast02G045300, Brast02G047700, Brast02G048700, Brast02G052300, Brast02G054200, Brast02G054700, Brast02G065100, Brast02G065500, Brast02G076500, Brast02G082500,
Brast02G088400, Brast02G092000, Brast02G099700, Brast02G102300, Brast02G103300, Brast02G109100, Brast02G139100, Brast02G139400, Brast02G149100, Brast02G153400, Brast02G158100, Brast02G178400, Brast02G184400, Brast02G196600, Brast02G199500, Brast02G214500, Brast02G217600, Brast02G223500, Brast02G223900, Brast02G229100, Brast02G236400, Brast02G237100, Brast02G243300, Brast02G254900, Brast02G259400,
Brast02G262200, Brast02G263200, Brast02G264100, Brast02G273500, Brast02G282200, Brast02G287900, Brast02G288100, Brast02G314400, Brast02G330300, Brast02G336000, Brast02G337700, Brast02G337900, Brast02G340000, Brast02G350100, Brast02G352600, Brast02G352900, Brast02G353300, Brast02G353700, Brast02G356900, Brast02G362600, Brast02G363000, Brast02G378800, Brast02G384800, Brast02G388900, Brast02G391400,
Brast02G393300, Brast02G395600, Brast03G016700, Brast03G022400, Brast03G023100, Brast03G027700, Brast03G029200, Brast03G032000, Brast03G032700, Brast03G032900, Brast03G034000, Brast03G038800, Brast03G050000, Brast03G051100, Brast03G056900, Brast03G070000, Brast03G072500, Brast03G072600, Brast03G074700, Brast03G076600, Brast03G084300, Brast03G086400, Brast03G089700, Brast03G096600, Brast03G109800,
Brast03G116500, Brast03G123300, Brast03G125100, Brast03G130100, Brast03G148100, Brast03G154900, Brast03G157800, Brast03G169100, Brast03G172600, Brast03G175400, Brast03G184100, Brast03G187100, Brast03G200800, Brast03G203100, Brast03G207600, Brast03G209200, Brast03G210800, Brast03G212700, Brast03G215200, Brast03G215300, Brast03G221500, Brast03G222300, Brast03G224000, Brast03G233900, Brast03G238100,
Brast03G242800, Brast03G243600, Brast03G247300, Brast03G260600, Brast03G264100, Brast03G265400, Brast03G267900, Brast03G276200, Brast03G281000, Brast03G285500, Brast03G299500, Brast03G303200, Brast03G303400, Brast03G308600, Brast03G313000, Brast04G001600, Brast04G005500, Brast04G013400, Brast04G015400, Brast04G018800, Brast04G021100, Brast04G025200, Brast04G031100, Brast04G034100, Brast04G037900,
Brast04G048400, Brast04G051700, Brast04G052100, Brast04G063600, Brast04G070000, Brast04G094900, Brast04G106500, Brast04G114500, Brast04G118600, Brast04G131900, Brast04G136600, Brast04G138200, Brast04G139000, Brast04G139300, Brast04G153800, Brast04G157500, Brast04G162500, Brast04G163100, Brast04G173800, Brast04G176100, Brast04G181400, Brast04G181900, Brast04G184200, Brast04G191800, Brast04G205200,
Brast04G205700, Brast04G216000, Brast04G219500, Brast04G220700, Brast04G230200, Brast04G233600, Brast04G235000, Brast04G236800, Brast04G245200, Brast04G248900, Brast04G249300, Brast04G249900, Brast04G258000, Brast04G258400, Brast04G259200, Brast04G260800, Brast04G265900, Brast04G268800, Brast04G272500, Brast04G274600, Brast04G277700, Brast04G289300, Brast04G291200, Brast04G291700, Brast04G296200,
Brast04G297600, Brast04G300200, Brast04G308000, Brast04G322500, Brast04G328400, Brast04G338700, Brast04G338800, Brast04G340500, Brast05G003300, Brast05G029100, Brast05G037900, Brast05G041600, Brast05G044000, Brast05G045700, Brast05G050400, Brast05G053100, Brast05G070300, Brast05G075900, Brast05G089100, Brast05G092500, Brast05G096700, Brast05G101400, Brast05G117700, Brast05G118500, Brast05G141300,
Brast05G152100, Brast05G152200, Brast05G155200, Brast05G158100, Brast05G171600, Brast05G179200, Brast05G186400, Brast05G191700, Brast05G194500, Brast05G200300, Brast05G208300, Brast05G216600, Brast05G220200, Brast05G224100, Brast05G227300, Brast05G230200, Brast05G234100, Brast05G234300, Brast05G235100, Brast05G243100, Brast05G243800, Brast05G250800, Brast05G255000, Brast05G263900, Brast05G268100,
Brast05G281200, Brast05G286800, Brast05G290700, Brast05G299300, Brast05G299900, Brast05G301100, Brast06G006400, Brast06G018700, Brast06G026100, Brast06G033900, Brast06G036600, Brast06G038000, Brast06G040700, Brast06G047800, Brast06G048900, Brast06G050000, Brast06G073700, Brast06G073800, Brast06G075600, Brast06G078200, Brast06G093600, Brast06G098400, Brast06G110000, Brast06G116300, Brast06G119800,
Brast06G120400, Brast06G131500, Brast06G152400, Brast06G160300, Brast06G161600, Brast06G176200, Brast06G177300, Brast06G180000, Brast06G189000, Brast06G194800, Brast06G196300, Brast06G199000, Brast06G217900, Brast06G218100, Brast06G221300, Brast06G232700, Brast06G235000, Brast06G235700, Brast06G235800, Brast06G236400, Brast06G238700, Brast06G241800, Brast06G243100, Brast07G004100, Brast07G006800,
Brast07G010900, Brast07G020100, Brast07G021800, Brast07G023200, Brast07G023400, Brast07G023500, Brast07G024000, Brast07G032000, Brast07G038800, Brast07G055200, Brast07G059700, Brast07G060300, Brast07G062800, Brast07G063500, Brast07G067000, Brast07G078000, Brast07G083300, Brast07G096000, Brast07G100200, Brast07G109600, Brast07G113300, Brast07G113400, Brast07G114700, Brast07G143000, Brast07G147200,
Brast07G160800, Brast07G173700, Brast07G179500, Brast07G182100, Brast07G185800, Brast07G203100, Brast07G208500, Brast07G211300, Brast07G215300, Brast07G215700, Brast07G230900, Brast07G238600, Brast07G242200, Brast08G002300, Brast08G007200, Brast08G007400, Brast08G021000, Brast08G030800, Brast08G038100, Brast08G038200, Brast08G047400, Brast08G047900, Brast08G049300, Brast08G066100, Brast08G069200,
Brast08G070200, Brast08G096200, Brast08G098400, Brast08G102100, Brast08G103900, Brast08G105900, Brast08G114500, Brast08G116600, Brast08G133900, Brast08G142500, Brast08G150700, Brast08G152100, Brast08G158200, Brast08G159900, Brast08G165200, Brast08G181000, Brast08G182500, Brast08G190000, Brast08G192200, Brast08G196600, Brast08G203400, Brast08G207300, Brast08G208900, Brast08G210200, Brast08G235900,
Brast08G241900, Brast08G248200, Brast09G001900, Brast09G014400, Brast09G026200, Brast09G028900, Brast09G029900, Brast09G041600, Brast09G045500, Brast09G048400, Brast09G049900, Brast09G050400, Brast09G065700, Brast09G068200, Brast09G068300, Brast09G069100, Brast09G069900, Brast09G072100, Brast09G078400, Brast09G082000, Brast09G082200, Brast09G096000, Brast09G100900, Brast09G111300, Brast09G119500,
Brast09G122500, Brast09G126900, Brast09G129800, Brast09G132900, Brast09G142000, Brast09G181900, Brast09G182000, Brast09G186000, Brast09G190500, Brast09G199700, Brast09G209000, Brast09G213100, Brast09G219000, Brast09G219200, Brast09G226900, Brast09G230800, Brast09G243300, Brast09G247600, Brast09G249500, Brast09G252100, Brast09G257700, Brast09G259800, Brast09G261700, Brast09G265100, Brast09G267500,
Brast09G268300, Brast09G270600, Brast10G002900, Brast10G008000, Brast10G009000, Brast10G009200, Brast10G016300, Brast10G023700, Brast10G037800, Brast10G039200, Brast10G046800, Brast10G057400, Brast10G058000, Brast10G062100, Brast10G065400, Brast10G071100, Brast10G083200, Brast10G083800, Brast10G083900, Brast10G091000, Brast10G100400, Brast10G104200, Brast10G124400, Brast10G127700, Brast10G134900,
Brast10G137500, Brast10G137600, Brast10G137700, Brast10G139900, Brast10G162200, Brast10G169600, Brast10G170400, Brast10G177600, Brast10G180500, Brast10G181100, Brast10G200300
